RNA homeostasis > mRNA degradation > Exosome RNA surveillance complex > NEXT nucleoplasmic activation complex > component *(ZCCHC8)
Solanum tuberosum, MapMan bin assignment (Mercator4 v7, UniTato)

Identifier: 16.1.4.2.3
Parent bin: RNA homeostasis > mRNA degradation > Exosome RNA surveillance complex > NEXT nucleoplasmic activation complex

Genes assigned to this bin (1):
- Soltu.DM.03G006390
